Clusters of the STRING functional association network
Organism: Acinetobacter guillouiae

Bacterial regulatory helix-turn-helix protein, lysR family: catM, AS4_23380, GCA_000829655_00422, AS4_30650, AS4_31020, AS4_23570, GCA_000829655_01003, GCA_000829655_01053, AS4_21580, AS4_21960, AS4_22290, metR, GCA_000829655_01912, AS4_20110, AS4_20140, AS4_20870, AS4_25580, AS4_40680, AS4_02030, AS4_00360, AS4_32960, dsdC, AS4_34290, AS4_34880, AS4_04670, AS4_04420, AS4_04150, GCA_000829655_03581, gcvA, AS4_16070, AS4_16940, GCA_000829655_04089, AS4_05770, AS4_05820, AS4_08670
Bacterial regulatory helix-turn-helix protein, lysR family: catM, AS4_23380, GCA_000829655_00422, AS4_30650, AS4_31020, AS4_23570, GCA_000829655_01003, GCA_000829655_01053, AS4_21580, AS4_21960, AS4_22290, AS4_20110, AS4_20870, AS4_25580, AS4_40680, AS4_02030, AS4_00360, AS4_32960, dsdC, AS4_34290, AS4_34880, AS4_04670, AS4_04150, GCA_000829655_03581, gcvA, AS4_16070, AS4_16940, AS4_05770, AS4_05820, AS4_08670
Bacterial regulatory helix-turn-helix protein, lysR family: GCA_000829655_00422, AS4_30650, AS4_31020, AS4_23570, GCA_000829655_01003, GCA_000829655_01053, AS4_21580, AS4_22290, AS4_20110, AS4_20870, AS4_25580, AS4_00360, dsdC, AS4_34290, AS4_34880, AS4_04670, AS4_04150, GCA_000829655_03581, gcvA, AS4_16070, AS4_16940, AS4_05770, AS4_08670
Bacterial regulatory helix-turn-helix protein, lysR family: AS4_30650, AS4_31020, AS4_23570, GCA_000829655_01053, AS4_21580, AS4_22290, AS4_20870, AS4_00360, dsdC, AS4_34880, AS4_04670, GCA_000829655_03581, gcvA, AS4_16070, AS4_16940, AS4_05770, AS4_08670
Transcription regulator HTH, LysR: AS4_30650, AS4_31020, GCA_000829655_01053, AS4_22290, AS4_00360, AS4_34880, AS4_04670, gcvA, AS4_16940, AS4_05770, AS4_08670
PBP superfamily domain, and LysR substrate binding domain: AS4_30650, GCA_000829655_01053, AS4_34880, gcvA, AS4_08670
LysR substrate binding domain: GCA_000829655_00422, GCA_000829655_01003, AS4_25580, AS4_34290, AS4_04150
Mixed, incl. Tetracycline resistance protein TetA/multidrug resistance protein MdtG, and Alkane catabolic process: GCA_000829655_03096, rubB, AS4_32650, estR, AS4_32670
Programmed cell death, and Domain of unknown function DUF2147: AS4_15640, AS4_15650, AS4_21450, AS4_21460, AS4_21470, AS4_07800, AS4_07810, AS4_07820, AS4_07830, hflX
Programmed cell death: AS4_15640, AS4_15650, AS4_21450, AS4_21460, AS4_21470
Mixed, incl. Isoprenoid biosynthetic process, and Methylthiotransferase: ispD, AS4_24480, rimO, pyrH, frr, uppS, cdsA, dxr, rseP, AS4_24370, ispE, ispF, ispG, dxs, ispH, ispA, ispB
Domain of unknown function DUF2147, and Programmed cell death: AS4_07800, AS4_07810, AS4_07820, AS4_07830, hflX
Mixed, incl. Amino-acid betaine metabolic process, and BCCT transporter family: AS4_22220, AS4_22230, AS4_22240, AS4_22250, argE, AS4_22270, AS4_40010, AS4_40020, AS4_40030, AS4_40040, maiA, AS4_40060, AS4_40070, AS4_40080, AS4_40090, AS4_40770, AS4_40780, AS4_41440, AS4_33610, betI, betB, betA, AS4_16300, AS4_16310, dmlR, AS4_16340, areA, AS4_16360, AS4_16380
Mixed, incl. Choline metabolic process, and BCCT transporter family: AS4_40020, AS4_40770, AS4_40780, AS4_41440, AS4_33610, betI, betB, betA, AS4_16300, AS4_16310, dmlR, AS4_16340, areA, AS4_16360, AS4_16380
Choline metabolic process, and BCCT transporter, conserved site: AS4_40770, AS4_40780, AS4_33610, betI, betB, betA
Isopentenyl diphosphate metabolic process: ispD, ispE, ispF, ispG, ispH
Mixed, incl. BCCT transporter family, and Lipase, GDXG, putative histidine active site: AS4_16310, dmlR, AS4_16340, areA, AS4_16360, AS4_16380
Mixed, incl. Nicotinate and nicotinamide metabolism, and Peptidase M20: AS4_22220, AS4_22230, AS4_22240, AS4_22250, argE, AS4_22270, AS4_40010, AS4_40030, AS4_40040, maiA, AS4_40060, AS4_40070, AS4_40080, AS4_40090
Nicotinate and nicotinamide metabolism: AS4_40040, maiA, AS4_40060, AS4_40070, AS4_40080
Mixed, incl. Peptidase M20, and RutC-like superfamily: AS4_22220, AS4_22230, AS4_22240, AS4_22250, argE
Mixed, incl. Benzoate degradation, and Catechol-containing compound metabolic process: GCA_000829655_00007, GCA_000829655_00008, catC, catB, pcaB, pcaD, pcaK, pcaC, pcaH, pcaG, aroD, quiC, quiX, quiA, GCA_000829655_00480, GCA_000829655_00481, GCA_000829655_00482, GCA_000829655_00483, GCA_000829655_00484, GCA_000829655_00485, GCA_000829655_00486, catA, catJ, pcaI, AS4_30760, AS4_23640, benM, catA-2, benA, benB, benC, benD, benE, GCA_000829655_01257, GCA_000829655_01258, pobA, pobR, catD, antA, antB, antC, dcaK, dcaI, dcaJ, dcaP, AS4_15990, AS4_16390, catA-3, dsoF, dsoE, dsoD, dsoC, dsoB, dsoA
Mixed, incl. Degradation of aromatic compounds, and Oxidoreductase activity, acting on paired donors, with incorporation or reduction of molecular oxygen, NAD(P)H as one donor, and incorporation of two atoms of oxygen into one donor: catC, catB, GCA_000829655_00480, GCA_000829655_00481, GCA_000829655_00482, GCA_000829655_00483, GCA_000829655_00484, GCA_000829655_00485, GCA_000829655_00486, catA, AS4_23640, benM, catA-2, benA, benB, benC, benD, benE, GCA_000829655_01257, GCA_000829655_01258, antA, antB, antC, AS4_16390, catA-3, dsoF, dsoE, dsoD, dsoC, dsoB, dsoA
Chlorocyclohexane and chlorobenzene degradation, and Benzoate metabolic process: catC, catB, catA, benM, catA-2, benA, benB, benC, benD, benE, GCA_000829655_01257, GCA_000829655_01258, antA, antB, antC, AS4_16390, catA-3, dsoF, dsoE, dsoD, dsoC, dsoB, dsoA
Fluorobenzoate degradation, and Oxidoreductase activity, acting on paired donors, with incorporation or reduction of molecular oxygen, NAD(P)H as one donor, and incorporation of two atoms of oxygen into one donor: catC, catB, catA, benM, catA-2, benA, benB, benC, benD, GCA_000829655_01257, GCA_000829655_01258, antA, antB, antC
Fluorobenzoate degradation: catC, catB, catA, catA-2, benA, benB, benC, benD
Chlorocyclohexane and chlorobenzene degradation: dsoE, dsoD, dsoC, dsoB, dsoA
Mixed, incl. Catechol dioxygenase activity, and Iron-containing alcohol dehydrogenase: GCA_000829655_00481, GCA_000829655_00482, GCA_000829655_00483, GCA_000829655_00484, GCA_000829655_00485, GCA_000829655_00486
Mixed, incl. Beta-ketoadipate pathway, and Coenzyme A transferase: GCA_000829655_00007, GCA_000829655_00008, pcaB, pcaD, pcaK, pcaC, pcaH, pcaG, aroD, quiC, quiX, quiA, catJ, pcaI, AS4_30760, pobA, pobR, catD, dcaK, dcaI, dcaJ, dcaP, AS4_15990
Mixed, incl. 3,4-dihydroxybenzoate metabolic process, and 3-oxoadipate enol-lactonase 1/2: pcaB, pcaD, pcaK, pcaC, pcaH, pcaG, aroD, quiC, quiX, quiA, AS4_30760, pobA, pobR, catD
Beta-ketoadipate pathway: pcaB, pcaD, pcaC, pcaH, pcaG, AS4_30760, catD
Coenzyme A transferase: GCA_000829655_00008, catJ, pcaI, dcaI, dcaJ
Mixed, incl. Nickel cation binding, and Bacterial transcriptional regulator: ureE, ureF, ureG, ureJ, ureD, ureA, ureB, ureC, pcaU, AS4_29390, AS4_29400, nikR, AS4_29420, AS4_29430, AS4_29440, AS4_29450, AS4_30100, GCA_000829655_01913, GCA_000829655_01914, GCA_000829655_01915, mucK, AS4_20170, AS4_01410, AS4_01400, AS4_01390, AS4_01380, AS4_01370, AS4_33900, vanR, AS4_04710, AS4_04700, pxpA, AS4_04680, AS4_03020, mucK-2, AS4_15840, dcaS, AS4_15870, dcaR, AS4_18550, AS4_18560, AS4_18570
Mixed, incl. Nickel cation binding, and Bacterial transcriptional regulator: ureE, ureF, ureG, ureJ, ureD, ureA, ureB, ureC, pcaU, AS4_29390, AS4_29400, nikR, AS4_29420, AS4_29430, AS4_29440, AS4_29450, AS4_30100, AS4_01410, AS4_01400, AS4_01390, AS4_01380, AS4_01370, AS4_33900, vanR, AS4_04710, AS4_04700, pxpA, AS4_04680, AS4_03020, dcaR, AS4_18550, AS4_18560, AS4_18570
Mixed, incl. Bacterial transcriptional regulator, and Allophanate hydrolase subunit 2: pcaU, AS4_29390, AS4_29400, nikR, AS4_29420, AS4_29430, AS4_29440, AS4_29450, AS4_30100, AS4_33900, vanR, AS4_04710, AS4_04700, pxpA, AS4_04680, AS4_03020, dcaR, AS4_18550, AS4_18560, AS4_18570
Mixed, incl. Atrazine degradation, and Domain of unknown function DUF1989: AS4_29390, AS4_29400, nikR, AS4_29420, AS4_29430, AS4_29440, AS4_29450, vanR, AS4_18550, AS4_18560, AS4_18570
Urea carboxylase, and Domain of unknown function DUF1989: AS4_29430, AS4_29440, AS4_29450, AS4_18550, AS4_18560
Mixed, incl. Helix_turn_helix isocitrate lyase regulation, and Allophanate hydrolase subunit 2: pcaU, AS4_04710, AS4_04700, pxpA, AS4_04680, dcaR
Mixed, incl. De novo CTP biosynthetic process, and Peptidase M50: pyrH, frr, uppS, cdsA, rseP
Nickel cation binding, and ABC transporter, permease: ureE, ureF, ureG, ureJ, ureD, ureA, ureB, ureC, AS4_01410, AS4_01400, AS4_01390, AS4_01380, AS4_01370
Nickel cation binding: ureE, ureF, ureG, ureD, ureA, ureB, ureC
